Organism: Anaerostipes caccae L1-92. Proteins placed by automatic annotation (unreviewed entries).

Member: D-alanine--D-alanine ligase (EC 6.3.2.4). Genes: ddl (ANACAC_02003, B0MEK8)
  2 D-alanine + ATP = D-alanyl-D-alanine + ADP + phosphate + H(+) [RHEA:11224]
Member: UDP-N-acetylmuramate dehydrogenase (EC 1.3.1.98). Genes: murB (ANACAC_00635, B0MAQ9)
  UDP-N-acetyl-alpha-D-muramate + NADP(+) = UDP-N-acetyl-3-O-(1-carboxyvinyl)-alpha-D-glucosamine + NADPH + H(+) [RHEA:12248]
Member: glutamate racemase (EC 5.1.1.3). Genes: murI (ANACAC_02002, B0MEK7)
  L-glutamate = D-glutamate [RHEA:12813]
Member: UDP-N-acetylmuramoyl-L-alanine--D-glutamate ligase (EC 6.3.2.9). Genes: murD (ANACAC_00008, B0M8Y6)
  UDP-N-acetyl-alpha-D-muramoyl-L-alanine + D-glutamate + ATP = UDP-N-acetyl-alpha-D-muramoyl-L-alanyl-D-glutamate + ADP + phosphate + H(+) [RHEA:16429]
Member: UDP-N-acetylglucosamine 1-carboxyvinyltransferase (EC 2.5.1.7). Genes: murA (ANACAC_03078, B0MHW6)
  phosphoenolpyruvate + UDP-N-acetyl-alpha-D-glucosamine = UDP-N-acetyl-3-O-(1-carboxyvinyl)-alpha-D-glucosamine + phosphate [RHEA:18681]
Member: UDP-N-acetylmuramate--L-alanine ligase (EC 6.3.2.8). Genes: murC (ANACAC_02571, B0MG61)
  UDP-N-acetyl-alpha-D-muramate + L-alanine + ATP = UDP-N-acetyl-alpha-D-muramoyl-L-alanine + ADP + phosphate + H(+) [RHEA:23372]
Member: UDP-N-acetylmuramoyl-L-alanyl-D-glutamate--2,6-diaminopimelate ligase (EC 6.3.2.13). Genes: murE (ANACAC_01892, B0ME97)
  UDP-N-acetyl-alpha-D-muramoyl-L-alanyl-D-glutamate + meso-2,6-diaminopimelate + ATP = UDP-N-acetyl-alpha-D-muramoyl-L-alanyl-gamma-D-glutamyl-meso-2,6-diaminopimelate + ADP + phosphate + H(+) [RHEA:23676]
Member: peptidoglycan glycosyltransferase (EC 2.4.99.28). Genes: ANACAC_02577 (B0MG67), ANACAC_03577 (B0MIX2)
  [GlcNAc-(1->4)-Mur2Ac(oyl-L-Ala-gamma-D-Glu-L-Lys-D-Ala-D-Ala)](n)-di-trans,octa-cis-undecaprenyl diphosphate + beta-D-GlcNAc-(1->4)-Mur2Ac(oyl-L-Ala-gamma-D-Glu-L-Lys-D-Ala-D-Ala)-di-trans,octa-cis-undecaprenyl diphosphate = [GlcNAc-(1->4)-Mur2Ac(oyl-L-Ala-gamma-D-Glu-L-Lys-D-Ala-D-Ala)](n+1)-di-trans,octa-cis-undecaprenyl diphosphate + di-trans,octa-cis-undecaprenyl diphosphate + H(+) [RHEA:23708]
Member: UDP-N-acetylmuramoyl-tripeptide--D-alanyl-D-alanine ligase (EC 6.3.2.10). Genes: murF (ANACAC_00584, B0MAK9)
  D-alanyl-D-alanine + UDP-N-acetyl-alpha-D-muramoyl-L-alanyl-gamma-D-glutamyl-meso-2,6-diaminopimelate + ATP = UDP-N-acetyl-alpha-D-muramoyl-L-alanyl-gamma-D-glutamyl-meso-2,6-diaminopimeloyl-D-alanyl-D-alanine + ADP + phosphate + H(+) [RHEA:28374]
Member: phospho-N-acetylmuramoyl-pentapeptide-transferase (EC 2.7.8.13). Genes: mraY (ANACAC_00009, B0M8Y7)
  UDP-N-acetyl-alpha-D-muramoyl-L-alanyl-gamma-D-glutamyl-meso-2,6-diaminopimeloyl-D-alanyl-D-alanine + di-trans,octa-cis-undecaprenyl phosphate = di-trans,octa-cis-undecaprenyl diphospho-N-acetyl-alpha-D-muramoyl-L-alanyl-D-glutamyl-meso-2,6-diaminopimeloyl-D-alanyl-D-alanine + UMP [RHEA:28386]
Member: undecaprenyldiphospho-muramoylpentapeptide beta-N-acetylglucosaminyltransferase (EC 2.4.1.227). Genes: murG (ANACAC_02842, B0MH80)
  di-trans,octa-cis-undecaprenyl diphospho-N-acetyl-alpha-D-muramoyl-L-alanyl-D-glutamyl-meso-2,6-diaminopimeloyl-D-alanyl-D-alanine + UDP-N-acetyl-alpha-D-glucosamine = di-trans,octa-cis-undecaprenyl diphospho-[N-acetyl-alpha-D-glucosaminyl-(1->4)]-N-acetyl-alpha-D-muramoyl-L-alanyl-D-glutamyl-meso-2,6-diaminopimeloyl-D-alanyl-D-alanine + UDP + H(+) [RHEA:31227]
Other members. Genes: ANACAC_00273 (B0M9Q1), ANACAC_01150 (B0MC59), ANACAC_01155 (B0MC64), ANACAC_01159 (B0MC68), ANACAC_01393 (B0MCV1), ANACAC_02648 (B0MGD7)

Pathway: peptidoglycan biosynthesis (cell wall biogenesis) in Anaerostipes caccae L1-92.
